2730922.3 (emmamglass/ProbioticsAndWomensHealth): Propanoate metabolism
Organism: Acinetobacter geminorum
9 reactions and 10 genes.
The model file names no subsystems; reactions are grouped by the subsystem or pathway that their identifiers have in BiGG, VMH, KEGG or MetaCyc, so a group may be only a fragment of its pathway.
The model names genes by KEGG entries, such as acc:BDGL_001615. These are probably homologs, not this organism's own genes.

- cis-2-Methylaconitate + H2O ⇌ Methylisocitrate in the cytosol. 2-Methylisocitrate Dehydratase (EC 4.2.1.99), encoded by acc:BDGL_001615.
- Methylisocitrate ⇌ Pyruvate + Succinate in the cytosol. (2S,3R)-3-Hydroxybutane-1,2,3-tricarboxylate pyruvate-lyase (EC 4.1.3.30), encoded by acc:BDGL_002998.
- Propionate + ATP ⇌ Propionyl phosphate + ADP in the cytosol. ATP:propanoate phosphotransferase (EC 2.7.2.1, 2.7.2.15), encoded by acw:A0J50_15060 or achr:C2U31_11105.
- Phosphate + Propionyl-CoA ⇌ CoA + Propionyl phosphate in the cytosol. PTAALT-RXN (EC 2.3.1.-, 2.3.1.222, 2.3.1.8), encoded by acc:BDGL_003394.
- NADPH + H+ + 2-Oxopropanal ⇌ Acetol + NADP in the cytosol. R02528 (EC 1.1.1.-), encoded by abal:ABLAC_32400.
- 1-Aminocyclopropane-1-carboxylate + H2O ⇌ NH3 + 2-Oxobutyrate in the cytosol. 1-Aminocyclopropane-1-Carboxylate Deaminase (EC 3.5.99.7, 4.1.99.4-), encoded by acw:A0J50_13650.
- ATP + Propionate → Propionyladenylate + PPi in the cytosol. ATP:propanoate adenyltransferase (EC 6.2.1.1, 6.2.1.17), encoded by acw:A0J50_17160 or alc:OTEC02_00880.
- CoA + Propionyladenylate ⇌ AMP + H+ + Propionyl-CoA in the cytosol. Propionyladenylate:Coa Propionyltransferase (EC 6.2.1.1, 6.2.1.17), encoded by acw:A0J50_17160 or alc:OTEC02_00880.
- H2O + Oxaloacetate + Propionyl-CoA → 2-Methylcitrate + CoA + H+ in the cytosol. Propanoyl-Coa:Oxaloacetate C-Propanoyltransferase (EC 2.3.3.5, 4.1.3.31), encoded by alc:OTEC02_18385.

Genes: acc:BDGL_002998, acc:BDGL_001615, acw:A0J50_15060, achr:C2U31_11105, acc:BDGL_003394, abal:ABLAC_32400, alc:OTEC02_18385, acw:A0J50_13650, acw:A0J50_17160, alc:OTEC02_00880